Organism: Homo sapiens

Predicted complexes listed under this subunit:
KNOP1, [this subunit] [hu.MAP2]
PKP4, [this subunit], CLEC11A [hu.MAP]
SACK1B, PKP4, [this subunit], CLEC11A [hu.MAP]
KLHL41, ZNF81, KLHL40, CEP85L, [this subunit] [hu.MAP2]

Subunit: ZNF106